RNA processing > organelle machinery > pre-mRNA splicing > mitochondrial RNA splicing > splicing factor (SLO3)
Aegilops tauschii, MapMan bin assignment (PLAZA 5.0)

Identifier: 16.11.4.2.6
Parent bin: RNA processing > organelle machinery > pre-mRNA splicing > mitochondrial RNA splicing

Genes assigned to this bin (1):
- AET7Gv21037700
